# External stimuli response > biotic stress

Organism: Ostreococcus lucimarinus
Source: MapMan bin assignment (Mercator4 X4, Ensembl Plants 39)

External stimuli response > biotic stress > pathogen effector (3):
- OSTLU_50937 (hypothetical protein)
- OSTLU_32853 (hypothetical protein)
- OSTLU_4906 (hypothetical protein)

External stimuli response > biotic stress > tobamovirus multiplication (3):
OSTLU_43254, OSTLU_43276, OSTLU_43397

Identifier: 26.6
Parent bin: External stimuli response
Child terms with annotated genes: External stimuli response > biotic stress > pathogen effector (3); External stimuli response > biotic stress > tobamovirus multiplication (3)
